Leucosporidiella creatinivora UCDFST 62-1032 v1.0 (Leucr1)
==========================================================

Carbohydrate-active enzymes of this genome, by CAZy family (JGI protein ids).
Taxonomy ID: 106004
Lineage: cellular organisms; Eukaryota; Opisthokonta; Fungi; Dikarya; Basidiomycota; Pucciniomycotina; Microbotryomycetes; Leucosporidiales; Leucosporidiaceae; Leucosporidium
PMID: 28481340
Glycoside Hydrolases (GH) in 125 proteins; GlycosylTransferases (GT) in 116 proteins; Polysaccharide Lyases (PL) in 8 proteins; Carbohydrate Esterases (CE) in 19 proteins; Auxiliary Activitys (AA) in 37 proteins; Carbohydrate-Binding Modules (CBM) in 16 proteins

GH1 (1): 322643
GH2 (1): 296230
GH3 (5): 323316; 295600; 307436; 342143; 270521
GH5 (16): 277225; 354467; 328374; 329794; 280884; 283508; 320811; 309671; 354337; 319440; 312686; 307891; 301538; 301498; 343270; 354529
GH12+CBM1 (1): 271328
GH13 (2): 301627; 299989
GH13+CBM20 (1): 287774
GH13+GH133 (1): 352561
GH15 (2): 300761; 298032
GH16 (26): 299826; 259961; 270412; 298947; 308208; 312496; 135647; 323128; 298084; 275141; 318734; 307889; 262360; 302343; 284059; 299823; 299690; 273762; 278342; 299060; 299062; 305448; 323203; 271970; 272560; 354971
GH17 (2): 317079; 264759
GH18 (7): 263863; 286747; 302685; 204067; 260795; 350014; 299688
GH20 (2): 294654; 334792
GH26 (6): 301585; 308942; 354509; 301417; 299725; 336193
GH28 (4): 320890; 320889; 328864; 352428
GH31 (2): 300413; 297813
GH32 (1): 308587
GH36 (1): 355826
GH37 (1): 301135
GH38 (1): 290876
GH43+CBM91 (1): 352645
GH45 (1): 298051
GH47 (4): 288544; 331255; 299407; 308106
GH51 (2): 295590; 355602
GH63 (1): 300674
GH65+CBMnc (1): 328373
GH71 (2): 145570; 34807
GH76 (1): 349952
GH78 (2): 309136; 352235
GH85 (1): 180724
GH88 (1): 297909
GH125 (1): 287273
GH128 (3): 289432; 330385; 310318
GH135 (2): 331602; 304022
GH135+GH135 (1): 325066
GH140 (3): 350229; 351447; 344956
GH152 (6): 255404; 281643; 351125; 263146; 259828; 301108
GHnc (5): 297229; 313602; 355226; 285265; 307568
GT1 (5): 302858; 198537; 298549; 310524; 319588
GT2 (13): 308744; 298825; 323040; 273813; 311486; 303310; 318588; 316900; 265720; 206144; 280160; 301358; 262961
GT2+GT4 (1): 310860
GT3 (1): 307326
GT4 (4): 306324; 283223; 325608; 6159
GT4+GT2 (1): 289498
GT8 (2): 298877; 286640
GT8+GT64 (1): 269722
GT10 (4): 334070; 304153; 354440; 304112
GT15 (4): 279372; 308334; 256218; 311117
GT17 (1): 282068
GT20 (2): 310253; 319538
GT21 (1): 333985
GT22 (4): 308564; 292017; 289223; 309624
GT24 (1): 260079
GT31 (4): 272233; 354380; 308646; 178607
GT31+GT32 (1): 147622
GT32 (3): 261074; 351516; 308092
GT33 (1): 311242
GT35 (1): 308366
GT39 (3): 348995; 301428; 112473
GT41 (1): 307496
GT43 (1): 278960
GT47 (4): 326393; 354622; 307814; 355180
GT48 (1): 349757
GT49 (2): 306107; 334500
GT50 (1): 292461
GT57 (2): 262548; 296649
GT58 (1): 283888
GT59 (1): 293681
GT62 (3): 322016; 301861; 298526
GT64 (3): 304108; 297928; 304138
GT66 (1): 298070
GT69 (3): 320619; 262230; 336013
GT71 (3): 205834; 300485; 291109
GT76 (1): 353006
GT77 (3): 304152; 304102; 352405
GT90 (12): 303455; 300478; 300486; 289383; 276816; 323730; 269931; 300587; 350444; 262526; 290594; 350364
GT139 (1): 311178
GTnc (10): 305355; 338770; 286735; 280867; 299218; 302979; 307224; 280062; 260090; 323183
PL14 (5): 173071; 336084; 311225; 330532; 325423
PL35 (2): 306690; 306692
PL42 (1): 295883
CE4 (11): 331817; 262406; 308515; 306855; 263424; 352510; 316687; 300045; 305976; 302700; 331305
CE8 (2): 260805; 265794
CE9 (2): 277635; 321045
CE16 (4): 176136; 283930; 307050; 300612
AA1 (5): 320489; 323804; 310544; 306550; 308529
AA2 (2): 305923; 300108
AA3 (12): 309616; 311432; 346715; 307063; 147253; 333623; 332014; 321471; 277149; 356458; 305430; 310037
AA4 (3): 215721; 317296; 317378
AA5 (5): 328392; 293613; 333603; 261315; 309060
AA6 (1): 303976
AA11 (3): 304434; 328665; 279187
AA14 (6): 289184; 323320; 156324; 310676; 266279; 334678
CBM1 (1): 334958
CBM1+CBM1+CBM1+CBM1 (1): 19869
CBM18+GH16 (2): 279366; 256599
CBM21 (1): 102918
CBM48 (3): 298931; 185799; 301513
CBM48+GH13 (1): 299639
CBM50 (1): 62559
CBM63 (2): 351165; 289251